Organism: Oryza sativa Kitaake
Source: MapMan bin assignment (PLAZA 5.0)

Genes assigned to this bin (2):
- OsKitaake06g110500
- OsKitaake02g320300

MapMan bin: Carbohydrate metabolism > fermentation > acetic acid biosynthesis > aldehyde dehydrogenase (ALDH2B)
Identifier: 3.11.1.3
Parent bin: Carbohydrate metabolism > fermentation > acetic acid biosynthesis
